4-aminobutanoate degradation I

Organism: Anacardium occidentale
Source: CashewCyc enzyme list, placed on PMN pathways by enzyme name (computationally predicted pathway/genome database)

Reactions in order:
1. 4-aminobutanoate + 2-oxoglutarate => succinate semialdehyde + L-glutamate (EC 2.6.1.19; GABATRANSAM-RXN)
   enzyme: 4-aminobutyrate aminotransferase, encoded by Anaoc.0001s1818
2. succinate semialdehyde + H2O + NAD+ => succinate + NADH + 2 H+ (EC 1.2.1.24; SUCCINATE-SEMIALDEHYDE-DEHYDROGENASE-RXN)
   enzyme: succinate semialdehyde dehydrogenase (NAD+), encoded by Anaoc.0018s0056, Anaoc.0010s0021

Genes (3): Anaoc.0001s1818, Anaoc.0018s0056, Anaoc.0010s0021

Identifier: PWY-6535
Synonyms: γ-amino-butyrate shunt; GABA degradation; 4-aminobutyrate degradation I; 4-aminobutanoic acid degradation I
Pathway class: 4-Aminobutanoate Degradation
Part of: GABA shunt II
Linked pathways: 4-aminobutanoate -> putrescine degradation I -> putrescine degradation II; succinate -> TCA cycle I (prokaryotic)
Evidence in the reference record: experimental

Summary (from the reference record of this pathway):
General Background 4-aminobutanoate (GABA) is the major inhibitory neurotransmitter in the mammalian brain. Recent findings suggest that GABA has a role as a signal molecule in plants as well [PMID 15003233]. In animals and plants GABA is produced by the cytosolic enzyme glutamate decarboxylase. The most common path for GABA degradation involves transamination to succinate semialdehyde, followed by oxidation to succinate. Diiferent variants of both enzymes are known. The amino-group acceptor for the transamination can be either 2-oxoglutarate (e.g. in mammalian brain [PMID 13044808]) or pyruvate (e.g. in the plant Arabidopsis thaliana ler ). Different variants of the second enzyme, succinate semialdehyde dehydrogenase, were shown to possess different cofactor requirement, for either NAD+, NADP+, or NAD(P)+. The action of glutamate decarboxylase, γ-aminobutyrate aminotransferase and succinate semialdehyde dehydrogenase, combined, defines a short pathway known as the "GABA shunt", since it can channel glutamate into the TCA cycle I (prokaryotic), bypassing two steps of that cycle. While there is no evidence for a special role for GABA in bacteria, the capabillity to degrade it exists in many strains. GABA is present in the environment as a product of plant and animal tissue decay, and many bacteria can synthesize GABA as an intermediate in the degradation of putrescine (see putrescine degradation). The first indication for a bacterial pathway for GABA degradation was found in Pseudomonas fluorescens [PMID 13654294, 13654295]. While some organisms, like Pseudomonas fluorescens, can grow on GABA as the sole carbon and nitrogen source, others, such as Bacillus subtilis, can grow on it only as a nitrogen source [PMID 8951816, 12123465]. About This Pathway This variant of the pathway includes a 2-oxoglutarate-dependent 4-aminobutyrate transaminase and an NAD+-dependent dehydrogenase. This combination of enzymes has been documented in bacteria and animals and in some plants. The transaminase found in animals and bacteria utilizes 2-oxoglutarate (e.g. in mammalian brain [PMID 13044808]). While this form of enzyme appears to be a minor form in plants, studies of ripening tomatoes have shown that in this plant 2-oxoglutarate-dependent activity is significantly higher (4200 times) than pyruvate-dependent activity [PMID 18713763]. Regarding the hydrogenase, NAD-specific variant have been studied from many bacteria, fungi, plants and animals [PMID 6995433, 18713763, 3190233].
